Pathway: Mismatch repair - Polymorphum gilvum
KEGG pathway pgv03430
Organism: Polymorphum gilvum (Prokaryotes > Bacteria > Alphaproteobacteria > Polymorphum)
Projected from a reference pathway through KEGG orthologs, so not all of it need apply to this organism.
Class: Genetic Information Processing > Replication and repair

DNA mismatch repair (MMR) is a highly conserved biological pathway that plays a key role in maintaining genomic stability. MMR corrects DNA mismatches generated during DNA replication, thereby preventing mutations from becoming permanent in dividing cells. MMR also suppresses homologous recombination and was recently shown to play a role in DNA damage signaling. Defects in MMR are associated with genome-wide instability, predisposition to certain types of cancer including HNPCC, resistance to certain chemotherapeutic agents, and abnormalities in meiosis and sterility in mammalian systems. The Escherichia coli MMR pathway has been extensively studied and is well characterized. In E. coli, the mismatch-activated MutS-MutL-ATP complex licenses MutH to incise the nearest unmethylated GATC sequence. UvrD and an exonuclease generate a gap. This gap is filled by pol III and DNA ligase. The GATC sites are then methylated by Dam. Several human MMR proteins have been identified based on their homology to E. coli MMR proteins. These include human homologs of MutS and MutL. Although E. coli MutS and MutL proteins are homodimers, human MutS and MutL homologs are heterodimers. The role of hemimethylated dGATC sites as a signal for strand discrimination is not conserved from E. coli to human. Human MMR is presumed to be nick-directed in vivo, and is thought to discriminate daughter and template strands using a strand-specific nick.

## Genes
mutS (SL003B_0055): DNA mismatch repair protein mutS [K03555]
mutL (SL003B_3436): DNA mismatch repair protein mutL [K03572]
SL003B_1359: DNA helicase II protein [K03657; EC 5.6.2.4]
xseA (SL003B_3496): Exodeoxyribonuclease 7 large subunit [K03601; EC 3.1.11.6]
xseB (SL003B_3297): Exodeoxyribonuclease 7 small subunit [K03602; EC 3.1.11.6]
recJ (SL003B_2657): Single-stranded-DNA-specific exonuclease RecJ [K07462; EC 3.1.-.-]
ssb (SL003B_2213): Single-stranded DNA-binding protein [K03111]
SL003B_0306: Single-stranded DNA-binding protein [K03111]
dnaE (SL003B_2091): DNA polymerase III subunit alpha [K02337; EC 2.7.7.7]
SL003B_0002: DNA polymerase III, beta subunit [K02338; EC 2.7.7.7]
dnaX (SL003B_0191): DNA polymerase III subunits gamma and tau [K02343; EC 2.7.7.7]
holA (SL003B_0081): DNA polymerase III, delta subunit [K02340; EC 2.7.7.7]
SL003B_2281: DNA polymerase III subunit delta' [K02341; EC 2.7.7.7]
SL003B_2510: DNA polymerase III, epsilon subunit [K02342; EC 2.7.7.7]
dnaQ (SL003B_0067): DNA polymerase III, epsilon subunit [K02342; EC 2.7.7.7]
SL003B_2391: Putative DNA polymerase III, chi subunit protein [K02339; EC 2.7.7.7]
ligA (SL003B_1358): DNA ligase, NAD(+)-dependent [K01972; EC 6.5.1.2]
